Biotin biosynthesis in Mycobacterium bohemicum

Class: Cofactor biosynthesis. Proteins placed by automatic annotation (unreviewed entries).

Sub-pathway: 7,8-diaminononanoate from 8-amino-7-oxononanoate (SAM route)
Step 1 of 1: adenosylmethionine--8-amino-7-oxononanoate transaminase (EC 2.6.1.62). Genes: bioA (AWB93_08190, A0A1X1R6K3)
  (8S)-8-amino-7-oxononanoate + S-adenosyl-L-methionine = S-adenosyl-4-methylsulfanyl-2-oxobutanoate + (7R,8S)-7,8-diammoniononanoate [RHEA:16861]

Sub-pathway: biotin from 7,8-diaminononanoate
Step 1 of 2: dethiobiotin synthase (EC 6.3.3.3). Genes: bioD (AWB93_01810, A0A1X1RE85)
  (7R,8S)-7,8-diammoniononanoate + CO2 + ATP = (4R,5S)-dethiobiotin + ADP + phosphate + 3 H(+) [RHEA:15805]
Step 2 of 2: biotin synthase (EC 2.8.1.6). Genes: bioB (AWB93_01800, A0A1X1RE63)
  (4R,5S)-dethiobiotin + (sulfur carrier)-SH + 2 reduced [2Fe-2S]-[ferredoxin] + 2 S-adenosyl-L-methionine = (sulfur carrier)-H + biotin + 2 5'-deoxyadenosine + 2 L-methionine + 2 oxidized [2Fe-2S]-[ferredoxin] [RHEA:22060]
